Pathway: Glycine, serine and threonine metabolism - Candidatus Ruthia magnifica (Calyptogena magnifica)
KEGG pathway rma00260
Organism: Candidatus Ruthia magnifica (Calyptogena magnifica) (Prokaryotes > Bacteria > other Gammaproteobacteria > Ruthturnera)
Genes are placed on KEGG's reference pathway by orthology. The organism may not use every step.
Class: Metabolism > Amino acid metabolism

Serine biosynthesis, glycerate-3P => serine (module M00020, complete in this genome):
1. 3-Phospho-D-glycerate <=> 3-Phosphonooxypyruvate. 3-Phospho-D-glycerate + NAD+ <=> 3-Phosphonooxypyruvate + NADH + H+ (R01513, EC 1.1.1.95). Catalysed by D-3-phosphoglycerate dehydrogenase / 2-oxoglutarate reductase: Rmag_0627.
2. 3-Phosphonooxypyruvate <=> O-Phospho-L-serine. O-Phospho-L-serine + 2-Oxoglutarate <=> 3-Phosphonooxypyruvate + L-Glutamate (R04173, EC 2.6.1.52). Catalysed by phosphoserine aminotransferase: Rmag_0628.
3. O-Phospho-L-serine => L-Serine. O-Phospho-L-serine + H2O <=> L-Serine + Orthophosphate (R00582, EC 3.1.3.3). Catalysed by phosphoserine phosphatase: Rmag_0271.

Glycine cleavage system (module M00621, complete in this genome):
1. Glycine + Lipoylprotein <=> [Protein]-S8-aminomethyldihydrolipoyllysine + CO2 (R03425, EC 1.4.4.2). Catalysed by glycine cleavage system P protein (glycine dehydrogenase): Rmag_0821.
2. [Protein]-S8-aminomethyldihydrolipoyllysine + Tetrahydrofolate <=> Dihydrolipoylprotein + 5,10-Methylenetetrahydrofolate + Ammonia (R04125, EC 2.1.2.10). Catalysed by glycine cleavage system T protein (aminomethyltransferase): Rmag_0924.
3. Dihydrolipoylprotein => Lipoylprotein. Dihydrolipoylprotein + NAD+ <=> Lipoylprotein + NADH + H+ (R03815, EC 1.8.1.4). Catalysed by dihydrolipoyl dehydrogenase: Rmag_0963.
4. From the substrate of step 2: Glycine + Tetrahydrofolate => Ammonia + 5,10-Methylenetetrahydrofolate. Glycine + Tetrahydrofolate + NAD+ <=> 5,10-Methylenetetrahydrofolate + Ammonia + CO2 + NADH + H+ (R01221, EC 1.4.1.27). Catalysed by glycine cleavage system P protein (glycine dehydrogenase): Rmag_0821; dihydrolipoyl dehydrogenase: Rmag_0963; glycine cleavage system T protein (aminomethyltransferase): Rmag_0924; glycine cleavage system H protein: Rmag_0923.

Threonine biosynthesis, aspartate => homoserine => threonine (module M00018, partly present):
1. L-Aspartate => 4-Phospho-L-aspartate. ATP + L-Aspartate <=> ADP + 4-Phospho-L-aspartate (R00480, EC 2.7.2.4). Catalysed by aspartate kinase: Rmag_0585.
2. 4-Phospho-L-aspartate => L-Aspartate 4-semialdehyde. L-Aspartate 4-semialdehyde + Orthophosphate + NADP+ <=> 4-Phospho-L-aspartate + NADPH + H+ (R02291, EC 1.2.1.11). Catalysed by aspartate-semialdehyde dehydrogenase: Rmag_0951.
3. L-Aspartate 4-semialdehyde <=> L-Homoserine. L-Homoserine + NAD+ <=> L-Aspartate 4-semialdehyde + NADH + H+ (R01773, EC 1.1.1.3). Catalysed by homoserine dehydrogenase: Rmag_0769. Alternatively: L-Homoserine + NADP+ <=> L-Aspartate 4-semialdehyde + NADPH + H+ (R01775, EC 1.1.1.3). Catalysed by homoserine dehydrogenase: Rmag_0769.
4. L-Homoserine => O-Phospho-L-homoserine. Reaction R01771. No gene is listed for this step.
5. O-Phospho-L-homoserine => L-Threonine. O-Phospho-L-homoserine + H2O <=> L-Threonine + Orthophosphate (R01466, EC 4.2.3.1). Catalysed by threonine synthase: Rmag_0770.

Further reactions:
Glycine <=> L-Serine. 5,10-Methylenetetrahydrofolate + Glycine + H2O <=> Tetrahydrofolate + L-Serine (R00945, EC 2.1.2.1). Catalysed by glycine hydroxymethyltransferase: Rmag_0632.
Glycine <=> Glyoxylate. Glycine + 2-Oxoglutarate <=> Glyoxylate + L-Glutamate (R00372, EC 2.6.1.44). Catalysed by alanine-glyoxylate transaminase / serine-glyoxylate transaminase / serine-pyruvate transaminase: Rmag_0312.
L-Serine <=> Hydroxypyruvate. L-Serine + Pyruvate <=> Hydroxypyruvate + L-Alanine (R00585, EC 2.6.1.51). Catalysed by alanine-glyoxylate transaminase / serine-glyoxylate transaminase / serine-pyruvate transaminase: Rmag_0312.
L-Serine <=> Glycine. L-Serine + Glyoxylate <=> Hydroxypyruvate + Glycine (R00588, EC 2.6.1.45). Catalysed by alanine-glyoxylate transaminase / serine-glyoxylate transaminase / serine-pyruvate transaminase: Rmag_0312.
L-Serine => Phosphatidylserine. CDP-diacylglycerol + L-Serine <=> CMP + Phosphatidylserine (R01800, EC 2.7.8.8). Catalysed by CDP-diacylglycerol---serine O-phosphatidyltransferase: Rmag_0448.
L-Serine => L-Tryptophan. L-Serine + Indoleglycerol phosphate <=> L-Tryptophan + D-Glyceraldehyde 3-phosphate + H2O (R02722, EC 4.2.1.20). Catalysed by tryptophan synthase alpha chain: Rmag_1025; tryptophan synthase beta chain: Rmag_1031.
2-Phospho-D-glycerate <=> 3-Phospho-D-glycerate (R01518, EC 5.4.2.12). Catalysed by 2,3-bisphosphoglycerate-independent phosphoglycerate mutase: Rmag_1070.

Modules complete in this genome:
Serine biosynthesis, glycerate-3P => serine (M00020)
Glycine cleavage system (M00621)
